MapMan bin: Photosynthesis > photophosphorylation > cytochrome b6/f complex
Species: Lotus japonicus
Database: MapMan bin assignment (MapMan store resource 543)
Identifier: 1.1.2
Parent bin: Photosynthesis > photophosphorylation
Child terms with annotated genes: Photosynthesis > photophosphorylation > cytochrome b6/f complex > apocytochrome f component PetA (1); Photosynthesis > photophosphorylation > cytochrome b6/f complex > apocytochrome b component PetB (1); Photosynthesis > photophosphorylation > cytochrome b6/f complex > Rieske iron-sulfur component PetC (1); Photosynthesis > photophosphorylation > cytochrome b6/f complex > component PetD/IV (2); Photosynthesis > photophosphorylation > cytochrome b6/f complex > component PetG/V (1); Photosynthesis > photophosphorylation > cytochrome b6/f complex > component PetL/VI (1); Photosynthesis > photophosphorylation > cytochrome b6/f complex > component PetN (1); Photosynthesis > photophosphorylation > cytochrome b6/f complex > assembly (14)

Photosynthesis > photophosphorylation > cytochrome b6/f complex > apocytochrome f component PetA (1):
petA

Photosynthesis > photophosphorylation > cytochrome b6/f complex > apocytochrome b component PetB (1):
petB

Photosynthesis > photophosphorylation > cytochrome b6/f complex > Rieske iron-sulfur component PetC (1):
- lotjagi3g1v0438600

Photosynthesis > photophosphorylation > cytochrome b6/f complex > component PetD/IV (2):
- lotjagi5g1v0223700
- petD (cytochrome b6/f complex subunit 4)

Photosynthesis > photophosphorylation > cytochrome b6/f complex > component PetG/V (1):
- petG (cytochrome B6-F complex subunit 5)

Photosynthesis > photophosphorylation > cytochrome b6/f complex > component PetL/VI (1):
petL

Photosynthesis > photophosphorylation > cytochrome b6/f complex > component PetN (1):
- petN (cytochrome b6/f complex subunit N)

Photosynthesis > photophosphorylation > cytochrome b6/f complex > assembly (14):
- ccsA (cytochrome c biogenesis protein)
- lotjagi1g1v0633600
- lotjagi2g1v0143300_lc
- lotjagi2g1v0149200
- lotjagi2g1v0270300
- lotjagi2g1v0311900
- lotjagi2g1v0396900
- lotjagi3g1v0323200
- lotjagi3g1v0500300
- lotjagi3g1v0505500
- lotjagi4g1v0062300
- lotjagi5g1v0223100
- lotjagi5g1v0284200
- lotjagi5g1v0306400_lc
